MapMan bin: Protein translocation > peroxisome > importomer translocation system > receptor monoubiquitination system
Species: Tarenaya hassleriana
Database: MapMan bin assignment (PLAZA 5.0)
Identifier: 23.4.1.3
Parent bin: Protein translocation > peroxisome > importomer translocation system
Child terms with annotated genes: Protein translocation > peroxisome > importomer translocation system > receptor monoubiquitination system > ubiquitin conjugating component Pex4 (1); Protein translocation > peroxisome > importomer translocation system > receptor monoubiquitination system > ubiquitin ligase component Pex12 (1); Protein translocation > peroxisome > importomer translocation system > receptor monoubiquitination system > membrane anchor component Pex22 (2)

Protein translocation > peroxisome > importomer translocation system > receptor monoubiquitination system > ubiquitin conjugating component Pex4 (1):
THA.LOC104815056

Protein translocation > peroxisome > importomer translocation system > receptor monoubiquitination system > ubiquitin ligase component Pex12 (1):
THA.LOC104820770

Protein translocation > peroxisome > importomer translocation system > receptor monoubiquitination system > membrane anchor component Pex22 (2):
THA.LOC104802537, THA.LOC104808497
